A KEGG organism pathway
Organism: Candida orthopsilosis (Eukaryotes > Fungi > Ascomycetes > Pichiomycetes)
The steps and any description are KEGG's general ones. This genome's genes are matched to them by orthology.

## Genes
* CORT_0F03910: Fat1 protein [K08745; EC 6.2.1.-]
* CORT_0D05660: Lcb1 protein [K00654; EC 2.3.1.50]
* CORT_0G00370: Lcb2 serine palmitoyltransferase component [K00654; EC 2.3.1.50]
* CORT_0G01900: Ksr1 3-ketosphinganine reductase [K04708; EC 1.1.1.102]
* CORT_0E01360: Hsx11 UDP-glucose:ceramide glucosyltransferase [K00720; EC 2.4.1.80]
* CORT_0D07100: Pph21 protein phosphatase [K04382; EC 3.1.3.16]
* CORT_0C00440: Tpd3 protein [K03456]
* CORT_0A07080: Cdc55 protein [K04354]
* CORT_0B05790: Rts1 serine/threonine-protein phosphatase B-type regulatory subunit [K11584]
* CORT_0A10310: Lap3 aminopeptidase [K01372; EC 3.4.22.40]

The pathway described above: Cornified envelope formation - Candida orthopsilosis
KEGG pathway cot04382
Class: Organismal Systems > Development and regeneration
